Organism: Bos taurus

Receptors in cell-cell communication lists:
- CADM3: listed by ConnectomeDB2025; inferred from the human pair; PMID 15741237
- CD96 (T-cell surface protein tactile): listed by ConnectomeDB2025; inferred from the human pair; PMID 17971293, 30759143
- FGFR1: listed by ConnectomeDB2025; inferred from the human pair; PMID 22955284
- [this ligand]: listed by ConnectomeDB2025; inferred from the human pair; PMID 12011057
- NECTIN3: listed by ConnectomeDB2025; inferred from the human pair; PMID 11544254, 12011057
- NECTIN4 (Nectin-4): listed by ConnectomeDB2025; inferred from the human pair; PMID 11544254, 12011057

Ligand: NECTIN1